# Neisseria lisongii ZJ104

Carbohydrate-active enzymes of this genome, by CAZy family (locus or protein name [GenBank protein]).
Taxonomy ID: 2912188
Lineage: cellular organisms; Bacteria; Pseudomonadati; Pseudomonadota; Betaproteobacteria; Neisseriales; Neisseriaceae; Neisseria
Glycoside Hydrolases (GH) in 6 proteins; GlycosylTransferases (GT) in 22 proteins; Carbohydrate Esterases (CE) in 1 proteins; Carbohydrate-Binding Modules (CBM) in 3 proteins

GH3
  ACOR62_08220 (NagZ) [XQQ43212.1]
GH23
  ACOR62_03435 [XQQ44514.1]
  ACOR62_02535 [XQQ44503.1]
GH23+CBM50+CBM50
  ACOR62_06575 [XQQ42919.1]
GH102
  ACOR62_00130 [XQQ43604.1]
GH103
  ACOR62_03555 (MltB) [XQQ44212.1]
GT2
  ACOR62_04980 [XQQ44476.1]
  ACOR62_05925 [XQQ42805.1]
  ACOR62_03660 [XQQ44233.1]
  ACOR62_08280 [XQQ43224.1]
GT4
  ACOR62_07420 [XQQ43067.1]
  ACOR62_01870 [XQQ43919.1]
  ACOR62_01875 [XQQ43920.1]
GT8
  ACOR62_09140 [XQQ43386.1]
  ACOR62_02585 (fragment) [XQQ44504.1]
GT9
  ACOR62_07115 (WaaF) [XQQ43012.1]
  ACOR62_00350 (WaaC) [XQQ44593.1]
GT19
  ACOR62_09440 (LpxB) [XQQ43443.1]
GT28
  ACOR62_01420 (MurG) [XQQ43836.1]
GT30
  ACOR62_00695 (WaaA) [XQQ43708.1]
GT41
  ACOR62_06365 [XQQ42880.1]
GT51
  ACOR62_02230 (MtgA) [XQQ43981.1]
  ACOR62_01950 [XQQ44498.1]
GT104
  ACOR62_04830 (EarP) [XQQ44448.1]
  ACOR62_05775 (EarP) [XQQ42777.1]
GT107+GT107
  ACOR62_07075 [XQQ43004.1]
GT119
  ACOR62_01415 (FtsW) [XQQ43835.1]
GTnc+GTnc
  ACOR62_07095 [XQQ43008.1]
CE11
  ACOR62_00265 (LpxC) [XQQ43630.1]
CBM50
  ACOR62_03225 [XQQ44154.1]
  ACOR62_06200 [XQQ42855.1]